Purine metabolism in unclassified Flavonifractor (metagenomic species pangenome msp_0958)
Subsystem of Gut microbiome atlas model msp_0958, a genome-scale metabolic model of unclassified Flavonifractor (metagenomic species pangenome msp_0958). It holds 54 reactions.
The model file names no subsystems; reactions are grouped by the subsystem or pathway that their identifiers have in BiGG, VMH, KEGG or MetaCyc, so a group may be only a fragment of its pathway.

1. ATP phosphohydrolase (protein-secreting) (rxn00062), EC 3.6.1.3, 3.6.1.5, 3.6.1.8, 3.6.1.15, 3.6.3.1, 3.6.3.2, 3.6.3.3, 3.6.3.4, 3.6.3.5, 3.6.3.6, 3.6.3.7, 3.6.3.8, 3.6.3.9, 3.6.3.10, 3.6.3.11, 3.6.3.12, 3.6.3.14, 3.6.3.15, 3.6.3.16, 3.6.3.17, 3.6.3.18, 3.6.3.19, 3.6.3.20, 3.6.3.21, 3.6.3.22, 3.6.3.23, 3.6.3.24, 3.6.3.25, 3.6.3.26, 3.6.3.27, 3.6.3.28, 3.6.3.29, 3.6.3.30, 3.6.3.31, 3.6.3.32, 3.6.3.33, 3.6.3.34, 3.6.3.35, 3.6.3.36, 3.6.3.37, 3.6.3.38, 3.6.3.39, 3.6.3.40, 3.6.3.41, 3.6.3.42, 3.6.3.43, 3.6.3.44, 3.6.3.46, 3.6.3.47, 3.6.3.48, 3.6.3.49, 3.6.3.50, 3.6.3.51, 3.6.3.52, 3.6.3.53, 3.6.4.1, 3.6.4.2, 3.6.4.3, 3.6.4.4, 3.6.4.5, 3.6.4.6, 3.6.4.7, 3.6.4.8, 3.6.4.9, 3.6.4.10, 3.6.4.11, 3.6.1.-
   H2O + ATP -> ADP + Phosphate + H+  (cytosol)

2. ATP:AMP phosphotransferase (rxn00097), EC 2.7.4.3
   ATP + AMP <-> 2 ADP  (cytosol)

3. Adenosine 5'-monophosphate phosphohydrolase (rxn00132), EC 3.1.3.5, 3.1.3.5
   H2O + AMP -> Phosphate + H+ + Adenosine  (cytosol)

4. Adenosine:orthophosphate ribosyltransferase (rxn01138), EC 2.4.2.1
   Phosphate + H+ + Adenosine <-> Adenine + Ribose 1-phosphate  (cytosol)

5. AMP:pyrophosphate phosphoribosyltransferase (rxn00139), EC 2.4.2.7, 2.4.2.8
   PRPP + Adenine -> PPi + AMP  (cytosol)

6. Adenine aminohydrolase (rxn00926), EC 3.5.4.2
   H2O + H+ + Adenine -> NH3 + HYXN  (cytosol)

7. IMP:pyrophosphate phosphoribosyltransferase (rxn00836), EC 2.4.2.8
   PRPP + HYXN -> PPi + IMP  (cytosol)

8. Inosine 5'-monophosphate phosphohydrolase (rxn00831), EC 3.1.3.5, 3.1.3.5
   H2O + IMP -> Phosphate + H+ + Inosine  (cytosol)

9. inosine:orthophosphate ribosyltransferase (rxn01358), EC 2.4.2.1, 2.4.2.15
   Phosphate + H+ + Inosine <-> HYXN + Ribose 1-phosphate  (cytosol)

10. Deoxyinosine:orthophosphate ribosyltransferase (rxn01985), EC 2.4.2.1, 2.4.2.4
   Phosphate + H+ + Deoxyinosine <-> HYXN + deoxyribose-1-phosphate  (cytosol)

11. Deoxyguanosine:orthophosphate ribosyltransferase (rxn01446), EC 2.4.2.1, 2.4.2.4
   Phosphate + H+ + Deoxyguanosine <-> Guanine + deoxyribose-1-phosphate  (cytosol)

12. GMP:pyrophosphate phosphoribosyltransferase (rxn00915), EC 2.4.2.7, 2.4.2.8, 2.4.2.22
   PRPP + Guanine -> PPi + GMP  (cytosol)

13. ATP:(d)GMP phosphotransferase (rxn00239), EC 2.7.4.8
   ATP + GMP <-> ADP + GDP  (cytosol)

14. Guanosine 5'-monophosphate phosphohydrolase (rxn00913), EC 3.1.3.5, 3.1.3.5
   H2O + GMP -> Phosphate + H+ + Guanosine  (cytosol)

15. guanosine:orthophosphate ribosyltransferase (rxn01548), EC 2.4.2.1, 2.4.2.15
   Phosphate + H+ + Guanosine <-> Guanine + Ribose 1-phosphate  (cytosol)

16. Xanthosine:orthophosphate ribosyltransferase (rxn01649), EC 2.4.2.1
   Phosphate + H+ + Xanthosine <-> XAN + Ribose 1-phosphate  (cytosol)

17. XMP:pyrophosphate phosphoribosyltransferase (rxn01544), EC 2.4.2.22, 2.4.2.8
   PRPP + XAN -> PPi + XMP  (cytosol)

18. IMP:NAD+ oxidoreductase (rxn00834), EC 1.1.1.205
   H2O + NAD + IMP <-> NADH + H+ + XMP  (cytosol)

19. Xanthosine-5'-phosphate:ammonia ligase (AMP-forming) (rxn00916), EC 6.3.4.1, 6.3.5.2
   ATP + NH3 + XMP <-> PPi + AMP + H+ + GMP  (cytosol)

20. Xanthosine-5'-phosphate:L-glutamine amido-ligase (AMP-forming) (rxn00917), EC 6.3.5.2
   H2O + ATP + L-Glutamine + XMP -> PPi + AMP + L-Glutamate + H+ + GMP  (cytosol)

21. Xanthosine 5'-phosphate phosphohydrolase (rxn01961), EC 3.1.3.5, 3.1.3.5
   H2O + XMP -> Phosphate + H+ + Xanthosine  (cytosol)

22. Deoxyadenosine:orthophosphate ribosyltransferase (rxn01859), EC 2.4.2.1, 2.4.2.4
   Phosphate + H+ + Deoxyadenosine <-> Adenine + deoxyribose-1-phosphate  (cytosol)

23. IMP 1,2-hydrolase (decyclizing) (rxn00832), EC 3.5.4.10
   H2O + IMP <-> FAICAR  (cytosol)

24. IMP:L-aspartate ligase (GDP-forming) (rxn00838), EC 6.3.4.4
   GTP + L-Aspartate + IMP <-> Phosphate + GDP + 2 H+ + Adenylosuccinate  (cytosol)

25. N6-(1,2-Dicarboxyethyl)AMP AMP-lyase (rxn00800), EC 4.3.2.2
   Adenylosuccinate <-> AMP + Fumarate  (cytosol)

26. 1-(5'-Phosphoribosyl)-5-amino-4-(N-succinocarboxamide)-imidazole (rxn03136), EC 4.3.2.2
   SAICAR <-> Fumarate + AICAR  (cytosol)

27. 10-Formyltetrahydrofolate:5'-phosphoribosyl-5-amino-4- (rxn03137), EC 2.1.2.3
   10-Formyltetrahydrofolate + AICAR -> Tetrahydrofolate + FAICAR  (cytosol)

28. Guanosine 5'-triphosphate pyrophosphohydrolase (rxn00301), EC 3.6.1.8, 3.6.1.19
   H2O + GTP -> PPi + GMP  (cytosol)

29. ATP:GTP 3'-pyrophosphotransferase (rxn00303), EC 2.7.6.5
   ATP + GTP -> AMP + Guanosine 5'-triphosphate,3'-diphosphate  (cytosol)

30. Guanosine 3'-diphosphate 5'-triphosphate 5'-phosphohydrolase (rxn02449), EC 3.6.1.11, 3.6.1.40
   H2O + Guanosine 5'-triphosphate,3'-diphosphate -> Phosphate + H+ + Guanosine 3',5'-bis(diphosphate)  (cytosol)

31. GTP:pyruvate O2-phosphotransferase (rxn00304), EC 2.7.1.40
   GDP + Phosphoenolpyruvate -> Pyruvate + GTP  (cytosol)

32. Inosine 5'-triphosphate pyrophosphohydrolase (rxn00514), EC 3.6.1.8, 3.6.1.19
   H2O + ITP -> PPi + IMP  (cytosol)

33. ADPribose ribophosphohydrolase (rxn00775), EC 3.6.1.13
   H2O + ADPribose -> AMP + ribose-5-phosphate  (cytosol)

34. 5-Phosphoribosylamine:pyrophosphate phosphoribosyltransferase (rxn00790), EC 2.4.2.14
   H2O + L-Glutamine + PRPP -> PPi + L-Glutamate + 5-Phosphoribosylamine  (cytosol)

35. 5-Phospho-D-ribosylamine:glycine ligase (ADP-forming) (rxn02895), EC 6.3.4.13
   ATP + Glycine + 5-Phosphoribosylamine -> ADP + Phosphate + H+ + GAR  (cytosol)

36. 10-Formyltetrahydrofolate:5'-phosphoribosylglycinamide (rxn03004), EC 2.1.2.2
   10-Formyltetrahydrofolate + GAR -> H+ + Tetrahydrofolate + N-Formyl-GAR  (cytosol)

37. 5'-Phosphoribosylformylglycinamide:L-glutamine amido-ligase (rxn03084), EC 6.3.5.3
   H2O + ATP + L-Glutamine + N-Formyl-GAR -> ADP + Phosphate + L-Glutamate + H+ + 5'-Phosphoribosylformylglycinamidine  (cytosol)

38. 2-(Formamido)-N1-(5-phosphoribosyl)acetamidine cyclo-ligase (rxn02937), EC 6.3.3.1
   ATP + 5'-Phosphoribosylformylglycinamidine <-> ADP + Phosphate + H+ + AIR  (cytosol)

39. Urate:oxygen oxidoreductase (rxn01523), EC 1.7.3.3
   H2O + O2 + Urate <-> H2O2 + 5-Hydroxyisourate  (cytosol)

40. allantoate amidinohydrolase (decarboxylating) (rxn01747), EC 3.5.3.9
   H2O + 2 H+ + Allantoate -> CO2 + NH3 + Ureidoglycine  (cytosol)

41. XTP pyrophosphohydrolase (rxn01962), EC 3.6.1.19
   H2O + XTP -> PPi + XMP  (cytosol)

42. 2'-Deoxyinosine-5'-triphosphate pyrophosphohydrolase (rxn02518), EC 3.6.1.19
   H2O + dITP -> PPi + dIMP  (cytosol)

43. 2',3'-Cyclic AMP 3'-nucleotidohydrolase (rxn02521), EC 3.1.4.16
   H2O + 2',3'-Cyclic AMP -> 3'-AMP  (cytosol)

44. 3'-Adenosine monophosphate phosphohydrolase (rxn01139), EC 3.1.3.6
   H2O + 3'-AMP -> Phosphate + H+ + Adenosine  (cytosol)

45. 1-(5-Phosphoribosyl)-5-amino-4-carboxyimidazole:L-aspartate ligase (rxn03147), EC 6.3.2.6
   ATP + L-Aspartate + 5'-Phosphoribosyl-4-carboxy-5-aminoimidazole -> ADP + Phosphate + 2 H+ + SAICAR  (cytosol)

46. 2',3'-Cyclic GMP 3'-nucleotidohydrolase (rxn03483), EC 3.1.4.16
   H2O + 2',3'-Cyclic GMP -> Gp  (cytosol)

47. Guanosine 3'-phosphate phosphohydrolase (rxn01549), EC 3.1.3.6
   H2O + Gp -> Phosphate + H+ + Guanosine  (cytosol)

48. 5-carboxyamino-1-(5-phospho-D-ribosyl)imidazole carboxymutase (rxn05115), EC 5.4.99.18
   5'-Phosphoribosyl-4-carboxy-5-aminoimidazole -> H+ + 5-phosphoribosyl-5-carboxyaminoimidazole  (cytosol)

49. Ribonucleotide reductase: GDP (rxn05233), EC 1.17.4.1
   GDP + trdrd -> H2O + dGDP + trdox  (cytosol)

50. dATP:pyruvate O2-phosphotransferase (rxn01354), EC 2.7.1.40
   Phosphoenolpyruvate + dGDP -> Pyruvate + dGTP  (cytosol)

51. 2'-Deoxyguanosine 5'-triphosphate pyrophosphohydrolase (rxn01351), EC 3.6.1.19
   H2O + dGTP -> PPi + dGMP  (cytosol)

52. 2'-Deoxyguanosine 5'-monophosphate phosphohydrolase (rxn01445), EC 3.1.3.5, 3.1.3.5
   H2O + dGMP -> Phosphate + H+ + Deoxyguanosine  (cytosol)

53. dGTP triphosphohydrolase (rxn01352), EC 3.1.5.1
   H+ + Deoxyguanosine + Triphosphate -> H2O + dGTP  (cytosol)

54. Ribonucleotide reductase: GTP (rxn05234), EC 1.17.4.2
   GTP + trdrd -> H2O + dGTP + trdox  (cytosol)